# Citrate cycle (TCA cycle) - Eublepharis macularius (Leopard gecko)
KEGG pathway emc00020
Organism: Eublepharis macularius (Leopard gecko) (Eukaryotes > Animals > Reptiles > Squamata)
Derived from the reference map by orthology, which does not show that the pathway is active here.
Class: Metabolism > Carbohydrate metabolism

The citrate cycle (TCA cycle, Krebs cycle) is an important aerobic pathway for the final steps of the oxidation of carbohydrates and fatty acids. The cycle starts with acetyl-CoA, the activated form of acetate, derived from glycolysis and pyruvate oxidation for carbohydrates and from beta oxidation of fatty acids. The two-carbon acetyl group in acetyl-CoA is transferred to the four-carbon compound of oxaloacetate to form the six-carbon compound of citrate. In a series of reactions two carbons in citrate are oxidized to CO2 and the reaction pathway supplies NADH for use in the oxidative phosphorylation and other metabolic processes. The pathway also supplies important precursor metabolites including 2-oxoglutarate. At the end of the cycle the remaining four-carbon part is transformed back to oxaloacetate. According to the genome sequence data, many organisms seem to lack genes for the full cycle, but contain genes for specific segments.

Citrate cycle (TCA cycle, Krebs cycle) (module M00009, complete in this genome):
1) Acetyl-CoA + Oxaloacetate <=> Citrate. Citrate + CoA <=> Acetyl-CoA + H2O + Oxaloacetate (R00351, EC 2.3.3.1). Catalysed by citrate synthase: CS (129327444).
2) Citrate <=> Isocitrate. Citrate <=> cis-Aconitate + H2O (R01325, EC 4.2.1.3). Catalysed by aconitate hydratase: ACO1 (129334782), ACO2 (129335691). Then: Isocitrate <=> cis-Aconitate + H2O (R01900, EC 4.2.1.3). Catalysed by aconitate hydratase: ACO1, ACO2. Alternatively: Citrate <=> Isocitrate (R01324, EC 4.2.1.3). Catalysed by aconitate hydratase: ACO1, ACO2.
3) Isocitrate => 2-Oxoglutarate. Isocitrate + NADP+ <=> Oxalosuccinate + NADPH + H+ (R01899, EC 1.1.1.42). Catalysed by isocitrate dehydrogenase: IDH2 (129345444), IDH1 (129323871). Then: Oxalosuccinate <=> 2-Oxoglutarate + CO2 (R00268, EC 1.1.1.42). Catalysed by isocitrate dehydrogenase: IDH2, IDH1. Alternatively: Isocitrate + NADP+ <=> 2-Oxoglutarate + CO2 + NADPH + H+ (R00267, EC 1.1.1.42). Catalysed by isocitrate dehydrogenase: IDH2, IDH1. Alternatively: Isocitrate + NAD+ <=> 2-Oxoglutarate + CO2 + NADH + H+ (R00709, EC 1.1.1.41). Catalysed by isocitrate dehydrogenase (NAD+): IDH3A (129345668), 129346359, 129346390, IDH3B (129336870).
4) 2-Oxoglutarate + Enzyme N6-(lipoyl)lysine => [Dihydrolipoyllysine-residue succinyltransferase] S-succinyldihydrolipoyllysine. 2-Oxoglutarate + Thiamin diphosphate <=> 3-Carboxy-1-hydroxypropyl-ThPP + CO2 (R00621, EC 1.2.4.2). Catalysed by 2-oxoglutarate dehydrogenase E1 component: OGDH (129342649), OGDHL (129332790). Then: 3-Carboxy-1-hydroxypropyl-ThPP + Enzyme N6-(lipoyl)lysine <=> [Dihydrolipoyllysine-residue succinyltransferase] S-succinyldihydrolipoyllysine + Thiamin diphosphate (R03316, EC 1.2.4.2). Catalysed by 2-oxoglutarate dehydrogenase E1 component: OGDH, OGDHL. Alternatively: 2-Oxoglutarate + Enzyme N6-(lipoyl)lysine <=> [Dihydrolipoyllysine-residue succinyltransferase] S-succinyldihydrolipoyllysine + CO2 (R01700, EC 1.2.4.2). Catalysed by 2-oxoglutarate dehydrogenase E1 component: OGDH, OGDHL.
5) [Dihydrolipoyllysine-residue succinyltransferase] S-succinyldihydrolipoyllysine <=> Succinyl-CoA + Enzyme N6-(dihydrolipoyl)lysine. Succinyl-CoA + Enzyme N6-(dihydrolipoyl)lysine <=> CoA + [Dihydrolipoyllysine-residue succinyltransferase] S-succinyldihydrolipoyllysine (R02570, EC 2.3.1.61). Catalysed by 2-oxoglutarate dehydrogenase E2 component (dihydrolipoamide succinyltransferase): DLST (129323819).
6) Enzyme N6-(dihydrolipoyl)lysine <=> Enzyme N6-(lipoyl)lysine. Enzyme N6-(dihydrolipoyl)lysine + NAD+ <=> Enzyme N6-(lipoyl)lysine + NADH + H+ (R07618, EC 1.8.1.4). Catalysed by dihydrolipoyl dehydrogenase: DLD (129336106).
7) Succinyl-CoA <=> Succinate. GTP + Succinate + CoA <=> GDP + Orthophosphate + Succinyl-CoA (R00432, EC 6.2.1.4). Catalysed by succinyl-CoA synthetase alpha subunit: SUCLG1 (129336990), 129325643; succinyl-CoA synthetase beta subunit: SUCLG2 (129328980), SUCLA2 (129335410), 129337382. Alternatively: ITP + Succinate + CoA <=> IDP + Orthophosphate + Succinyl-CoA (R00727, EC 6.2.1.4). Catalysed by succinyl-CoA synthetase alpha subunit: SUCLG1, 129325643; succinyl-CoA synthetase beta subunit: SUCLG2, SUCLA2, 129337382.
8) Succinate <=> Fumarate. Quinone + Succinate <=> Hydroquinone + Fumarate (R02164, EC 1.3.5.1). Catalysed by succinate dehydrogenase (ubiquinone) flavoprotein subunit: SDHA (129337552); succinate dehydrogenase (ubiquinone) iron-sulfur subunit: SDHB (129327168); succinate dehydrogenase (ubiquinone) cytochrome b560 subunit: SDHC (129325485); succinate dehydrogenase (ubiquinone) membrane anchor subunit: SDHD (129342292).
9) Fumarate <=> (S)-Malate. (S)-Malate <=> Fumarate + H2O (R01082, EC 4.2.1.2). Catalysed by fumarate hydratase, class II: FH (129337426).
10) (S)-Malate <=> Oxaloacetate. (S)-Malate + NAD+ <=> Oxaloacetate + NADH + H+ (R00342, EC 1.1.1.37). Catalysed by malate dehydrogenase: MDH1 (129337274); malate dehydrogenase: MDH2 (129345078).

Pyruvate oxidation, pyruvate => acetyl-CoA (module M00307, complete in this genome):
1) Pyruvate + Thiamin diphosphate => 2-(alpha-Hydroxyethyl)thiamine diphosphate. Pyruvate + Thiamin diphosphate <=> 2-(alpha-Hydroxyethyl)thiamine diphosphate + CO2 (R00014, EC 1.2.4.1). Catalysed by pyruvate dehydrogenase E1 component subunit alpha: PDHA1 (129326699); pyruvate dehydrogenase E1 component subunit beta: PDHB (129328997).
2) 2-(alpha-Hydroxyethyl)thiamine diphosphate + Enzyme N6-(lipoyl)lysine <=> [Dihydrolipoyllysine-residue acetyltransferase] S-acetyldihydrolipoyllysine + Thiamin diphosphate (R03270, EC 1.2.4.1). Catalysed by pyruvate dehydrogenase E1 component subunit alpha: PDHA1; pyruvate dehydrogenase E1 component subunit beta: PDHB.
3) [Dihydrolipoyllysine-residue acetyltransferase] S-acetyldihydrolipoyllysine <=> Acetyl-CoA + Enzyme N6-(dihydrolipoyl)lysine. Acetyl-CoA + Enzyme N6-(dihydrolipoyl)lysine <=> CoA + [Dihydrolipoyllysine-residue acetyltransferase] S-acetyldihydrolipoyllysine (R02569, EC 2.3.1.12). Catalysed by pyruvate dehydrogenase E2 component (dihydrolipoyllysine-residue acetyltransferase): DLAT (129342174).
Alternative to steps 1-3: Pyruvate => Acetyl-CoA. Pyruvate + CoA + NAD+ <=> Acetyl-CoA + CO2 + NADH + H+ (R00209, EC 1.2.1.104). Catalysed by pyruvate dehydrogenase E1 component subunit alpha: PDHA1; pyruvate dehydrogenase E1 component subunit beta: PDHB; dihydrolipoyl dehydrogenase: DLD; pyruvate dehydrogenase E2 component (dihydrolipoyllysine-residue acetyltransferase): DLAT.
4) Enzyme N6-(dihydrolipoyl)lysine <=> Enzyme N6-(lipoyl)lysine. Reaction R07618 (DLD), as in step 6 of module M00009.

Further reactions:
Acetyl-CoA + Oxaloacetate <=> Citrate. ATP + Citrate + CoA <=> ADP + Orthophosphate + Acetyl-CoA + Oxaloacetate (R00352, EC 2.3.3.8). Catalysed by ATP citrate (pro-S)-lyase: ACLY (129338517).
Oxaloacetate => Phosphoenolpyruvate. GTP + Oxaloacetate <=> GDP + Phosphoenolpyruvate + CO2 (R00431, EC 4.1.1.32). Catalysed by phosphoenolpyruvate carboxykinase (GTP): PCK1 (129331412), PCK2 (129338457).
Oxaloacetate => Phosphoenolpyruvate. ITP + Oxaloacetate <=> IDP + Phosphoenolpyruvate + CO2 (R00726, EC 4.1.1.32). Catalysed by phosphoenolpyruvate carboxykinase (GTP): PCK1, PCK2.
Pyruvate => Oxaloacetate. ATP + Pyruvate + HCO3- <=> ADP + Orthophosphate + Oxaloacetate (R00344, EC 6.4.1.1). Catalysed by pyruvate carboxylase: PC (129338308).

Compounds on the reference map, across all species:
Pyruvate; Acetyl-CoA; 2-Oxoglutarate; Oxaloacetate; Succinate; Thiamin diphosphate; Phosphoenolpyruvate; Succinyl-CoA; Fumarate; (S)-Malate; Citrate; Isocitrate; cis-Aconitate; 2-(alpha-Hydroxyethyl)thiamine diphosphate; Oxalosuccinate; 3-Carboxy-1-hydroxypropyl-ThPP; Enzyme N6-(lipoyl)lysine; Enzyme N6-(dihydrolipoyl)lysine; [Dihydrolipoyllysine-residue succinyltransferase] S-succinyldihydrolipoyllysine; [Dihydrolipoyllysine-residue acetyltransferase] S-acetyldihydrolipoyllysine

Modules complete in this genome:
Citrate cycle, first carbon oxidation, oxaloacetate => 2-oxoglutarate (M00010)
Citrate cycle, second carbon oxidation, 2-oxoglutarate => oxaloacetate (M00011)
Gluconeogenesis, oxaloacetate => fructose-6P (M00003)
Citrate cycle (TCA cycle, Krebs cycle) (M00009)
Pyruvate oxidation, pyruvate => acetyl-CoA (M00307)

Related pathways:
Glycolysis / Gluconeogenesis; Ascorbate and aldarate metabolism; Fatty acid biosynthesis; Fatty acid elongation; Fatty acid degradation; Oxidative phosphorylation; Arginine biosynthesis; Alanine, aspartate and glutamate metabolism; Valine, leucine and isoleucine degradation; Tyrosine metabolism; D-Amino acid metabolism; Glyoxylate and dicarboxylate metabolism
